# Glycerolipid metabolism - Bacteroides caecimuris
KEGG pathway bcae00561
Organism: Bacteroides caecimuris (Prokaryotes > Bacteria > Bacteroidota > Bacteroides)
The steps and any description are KEGG's general ones. This genome's genes are matched to them by orthology.
Only part of this genome's gene assignments is listed here.
Class: Metabolism > Lipid metabolism

Reactions:
1-Acyl-sn-glycerol 3-phosphate => Phosphatidate. Phosphatidate + CoA <=> 1-Acyl-sn-glycerol 3-phosphate + Acyl-CoA (R02241, EC 2.3.1.51). Catalysed by 1-acyl-sn-glycerol-3-phosphate acyltransferase: A4V03_05975.
Diglucosyldiacylglycerol => Glycerophosphoglycoglycerolipid. Phosphatidylglycerol + Diglucosyldiacylglycerol <=> 1,2-Diacyl-sn-glycerol + Glycerophosphoglycoglycerolipid (R05081, EC 2.7.8.20). Catalysed by lipoteichoic acid synthase: A4V03_15105.
Digalactosyl-diacylglycerol => 1,2-Diacyl-3-beta-D-galactosyl-sn-glycerol. Digalactosyl-diacylglycerol + H2O <=> 1,2-Diacyl-3-beta-D-galactosyl-sn-glycerol + D-Galactose (R04470, EC 3.2.1.22). Catalysed by alpha-galactosidase: A4V03_00060, A4V03_14955, A4V03_18990, A4V03_18995, A4V03_19440.
alpha-Kojibiosyldiacylglycerol => Glycerophosphoglycoglycerolipid. Phosphatidylglycerol + alpha-Kojibiosyldiacylglycerol <=> 1,2-Diacyl-sn-glycerol + Glycerophosphoglycoglycerolipid (R10849, EC 2.7.8.20). Catalysed by lipoteichoic acid synthase: A4V03_15105.
D-Glycerate => 2-Phospho-D-glycerate. D-Glycerate + ATP <=> 2-Phospho-D-glycerate + ADP (R08572, EC 2.7.1.165). Catalysed by glycerate 2-kinase: A4V03_16840.
